EMBL GEMs Fimbriiglobus ruber SP5: Pyrimidine metabolism
Organism: Fimbriiglobus ruber SP5
6 reactions and 7 genes.
The model file names no subsystems; reactions are grouped by the subsystem or pathway that their identifiers have in BiGG, VMH, KEGG or MetaCyc, so a group may be only a fragment of its pathway.

reaction | equation | compartment | EC | gene rule | PMID
DCTPD2: DCTP deaminase | CTP + H+ + H2O -> Ammonium + UTP | cytosol | 3.5.4.13 | WP_088253369.1 or WP_088260051.1 or WP_088260649.1 | -
NTP7: Nucleoside-triphosphatase (UTP) | H2O + UTP -> H+ + Phosphate + UDP | cytosol | 3.6.1.5 | WP_088260171.1 | -
TMDS3: Thymidylate synthase (FAD dependent) | DUMP + H+ + 5,10-Methylenetetrahydrofolate + NADPH -> DTMP + NADP+ + 5,6,7,8-Tetrahydrofolate | cytosol | 2.1.1.148 | WP_088260647.1 | -
ITCY: ITP:cytidine 5'-phosphotransferase | Cytidine + ITP -> CMP + H+ + IDP | cytosol | 2.7.1.48 | WP_088254994.1 | -
PYK5: Pyruvate kinase(5) | H+ + IDP + Phosphoenolpyruvate -> ITP + Pyruvate | cytosol | 2.7.1.40 | WP_088259441.1 | -
URIK3: Uridine kinase (ITP:Uridine) | ITP + Uridine -> H+ + IDP + UMP | cytosol | 2.7.1.48 | WP_088254994.1 | -

Genes: WP_088253369.1, WP_088260051.1, WP_088260649.1, WP_088254994.1, WP_088260171.1, WP_088259441.1, WP_088260647.1